Ubiquinone and other terpenoid-quinone biosynthesis in Halobacillus ihumii
Subsystem of 2686092.3 (emmamglass/ProbioticsAndWomensHealth), a genome-scale metabolic model of Halobacillus ihumii. It holds 27 reactions and 34 genes.
The model file names no subsystems; reactions are grouped by the subsystem or pathway that their identifiers have in BiGG, VMH, KEGG or MetaCyc, so a group may be only a fragment of its pathway.
Identifiers like aai:AARI_01330 are KEGG genes, often of other species, which seem to stand in for this genome's matching genes.

1. R08774 (rxn15783_c), EC 2.1.1.201
   2-Polyprenyl-6-methoxy-1,4-benzoquinone + S-Adenosyl-L-methionine <-> 2-Polyprenyl-3-methyl-6-methoxy-1,4-benzoquinone + S-Adenosyl-homocysteine + H+  (cytosol)
   Genes: aai:AARI_01330 or wvi:Weevi_1788 or hhd:HBHAL_3283 or plh:VT85_06250 or salr:FQU85_05465 or tpep:A0127_09355 or efc:EFAU004_02307

2. S-Adenosyl-L-Methione:Demethylmenaquinone Methyltransferase (rxn06831_c), EC 2.1.1.163
   2dmmq7 + S-Adenosyl-L-methionine <-> mql7 + S-Adenosyl-homocysteine + H+  (cytosol)
   Genes: aai:AARI_01330 or wvi:Weevi_1788 or hhd:HBHAL_3283 or plh:VT85_06250 or salr:FQU85_05465 or tpep:A0127_09355 or efc:EFAU004_02307

3. S-adenosyl-L-methione:demethylmenaquinol methyltransferase (rxn16584_c), EC 2.1.1.163
   Demethylmenaquinol + S-Adenosyl-L-methionine <-> Menaquinol + S-Adenosyl-homocysteine + H+  (cytosol)
   Genes: aai:AARI_01330 or wvi:Weevi_1788 or hhd:HBHAL_3283 or plh:VT85_06250 or salr:FQU85_05465 or tpep:A0127_09355 or efc:EFAU004_02307

4. R05614 (rxn32357_c), EC 2.1.1.64
   2-Octaprenyl-3-methyl-5-hydroxy-6-methoxy-1,4-benzoquinone + S-Adenosyl-L-methionine <-> Ubiquinone-8 + S-Adenosyl-homocysteine + 3 H+  (cytosol)
   Genes: dori:FH5T_20365 or span:AWL63_07680

5. S-Adenosyl-L-Methionine:3-(All-Trans-Octaprenyl)Benzene-1,2-Diol 2-O-Methyltransferase (rxn03395_c), EC 2.1.1.222
   2-Octaprenyl-6-hydroxyphenol + S-Adenosyl-L-methionine <-> 2-Octaprenyl-6-methoxyphenol + S-Adenosyl-homocysteine + H+  (cytosol)
   Genes: dori:FH5T_20365 or span:AWL63_07680

6. S-Adenosyl-L-Methionine:3-Polyprenylcatechol 1-O-Methyltransferase; (rxn33220_c), EC 2.1.1.-, 2.1.1.222
   3-Polyprenylcatechol + S-Adenosyl-L-methionine <-> 2-Polyprenyl-6-methoxyphenol + S-Adenosyl-homocysteine + H+  (cytosol)
   Genes: dori:FH5T_20365 or span:AWL63_07680

7. R08781 (rxn15785_c), EC 2.1.1.114, 2.1.1.64
   2-Polyprenyl-3-methyl-5-hydroxy-6-methoxy-1,4-benzoquinone + S-Adenosyl-L-methionine <-> S-Adenosyl-homocysteine + Q  (cytosol)
   Genes: dori:FH5T_20365 or span:AWL63_07680

8. Nadh:Menaquinone Oxidoreductase (rxn11156_c), EC 1.6.5.2
   NADH + H+ + mql7 <-> NAD + Menaquinol  (cytosol)
   Genes: meku:HUW50_22305 or spsy:AZE41_21320 or nde:NIDE3258

9. menaquinone:oxidized-dithiothreitol oxidoreductase (rxn16838_c), EC 1.1.4.1
   Dithiothreitol + 2,3-Epoxymenaquinone <-> Oxidized dithiothreitol + H2O + mql7  (cytosol)
   Genes: aca:ACP_3002

10. 2-Methyl-3-Phytyl-1,4-Naphthoquinone:Oxidized-Dithiothreitol Oxidoreductase (rxn02509_c), EC 1.1.4.1
   Oxidized dithiothreitol + Vitamin K1 + H2O <-> Vitamin K1 oxide + Dithiothreitol  (cytosol)
   Genes: aca:ACP_3002

11. rxn03397_c, EC 2.1.1.201
   2-Octaprenyl-6-methoxy-1,4-benzoquinone + S-Adenosyl-L-methionine -> 2-Octaprenyl-3-methyl-6-methoxy-1,4-benzoquinone + S-Adenosyl-homocysteine + H+  (cytosol)
   Genes: aai:AARI_01330 or wvi:Weevi_1788 or hhd:HBHAL_3283 or plh:VT85_06250 or salr:FQU85_05465 or tpep:A0127_09355 or efc:EFAU004_02307

12. Tyrosine Transaminase (rxn37937_c), EC 2.6.1.1, 2.6.1.5, 2.6.1.57
   L-Tyrosine + 2-Oxoglutarate <-> p-hydroxyphenylpyruvate + L-Glutamate  (cytosol)
   Genes: mdv:C5Q96_00430 or hli:HLI_00635 or hhd:HBHAL_2370 or hli:HLI_00500

13. R08588 (rxn15754_c), EC 1.21.-.-
   Dehypoxanthine futalosine -> Cyclic de-hypoxanthine futalosine + 2 H+  (cytosol)
   Genes: tts:Ththe16_1102

14. 4-Hydroxybenzoyl-CoA hydrolase (rxn00965_c), EC 3.1.2.23
   H2O + 4-Hydroxybenzoyl-CoA -> CoA + H+ + 4-Hydroxybenzoate  (cytosol)
   Genes: ebh:BSEPE_1076 or bcu:BCAH820_3039 or baco:OXB_0833

15. RXN-2562 (rxn23800_c), EC 2.1.1.95
   delta-Tocopherol + S-Adenosyl-L-methionine -> beta-Tocopherol + S-Adenosyl-homocysteine + H+  (cytosol)
   Genes: rva:Rvan_2344

16. S-adenosyl-L-methionine:gamma-tocopherol 5-O-methyltransferase (rxn27334_c), EC 2.1.1.95
   gamma-Tocopherol + S-Adenosyl-L-methionine -> Vitamin E + S-Adenosyl-homocysteine + H+  (cytosol)
   Genes: rva:Rvan_2344

17. Menf (rxn19940_c), EC 5.4.4.2, 5.4.99.6
   Chorismate <-> Isochorismate  (cytosol)
   Genes: hhd:HBHAL_3864

18. Sephchc Synthase (rxn17648_c), EC 2.2.1.9
   Isochorismate + 2-Oxoglutarate + H+ -> CO2 + 2-Succinyl-5-enolpyruvyl-6-hydroxy-3-cyclohexene-1-carboxylate  (cytosol)
   Genes: hhd:HBHAL_3863

19. 5-Enolpyruvoyl-6-Hydroxy-2-Succinylcyclohex-3-Ene-1-Carboxylate Pyruvate-Lyase [(1R,6R)-6-Hydroxy-2-Succinylcyclohexa-2,4-Diene-1-Carboxylate-Forming] (rxn25492_c), EC 4.2.99.20
   2-Succinyl-5-enolpyruvyl-6-hydroxy-3-cyclohexene-1-carboxylate -> Pyruvate + SHCHC  (cytosol)
   Genes: hmn:HM131_07660 or emg:BBD33_01955

20. (1R,6R)-6-hydroxy-2-succinylcyclohexa-2,4-diene-1-carboxylate hydrolyase (2-succinylbenzoate-forming) (rxn20471_c), EC 4.2.1.113
   SHCHC -> Succinylbenzoate + H2O  (cytosol)
   Genes: hli:HLI_17500

21. O-Succinylbenzoate:CoA ligase (AMP-forming) (rxn02831_c), EC 6.2.1.26
   Succinylbenzoate + ATP + CoA -> Succinylbenzoyl-CoA + PPi + AMP + H+  (cytosol)
   Genes: hmn:HM131_07670

22. Naphthoate Synthase (rxn32673_c), EC 4.1.3.36
   Succinylbenzoyl-CoA + H+ <-> H2O + 1,4-Dihydroxy-2-naphthoyl-CoA  (cytosol)
   Genes: hli:HLI_17490

23. 1,4-dihydroxy-2-naphthoyl-CoA hydrolase (rxn25494_c), EC 3.1.2.28
   1,4-Dihydroxy-2-naphthoyl-CoA + H2O -> 1-4-Dihydroxy-2-naphthoate + CoA + H+  (cytosol)
   Genes: hmn:HM131_07640 or mrm:A7982_03736

24. rxn04673 (rxn04673_c), EC 2.5.1.-
   Phytyl diphosphate + 1-4-Dihydroxy-2-naphthoate -> Demethylphylloquinone + CO2 + PPi + 2 H+  (cytosol)
   Genes: bbev:BBEV_0851 or hhd:HBHAL_3866

25. rxn04674 (rxn04674_c), EC 2.1.1.163
   Demethylphylloquinone + S-Adenosyl-L-methionine -> Vitamin K1 + S-Adenosyl-homocysteine + H+  (cytosol)
   Genes: aai:AARI_01330 or wvi:Weevi_1788 or hhd:HBHAL_3283 or plh:VT85_06250 or salr:FQU85_05465 or tpep:A0127_09355 or efc:EFAU004_02307

26. rxn03394 (rxn03394_c), EC 1.14.13.-
   2-Octaprenylphenol + NADPH + O2 + H+ -> 2-Octaprenyl-6-hydroxyphenol + H2O + NADP  (cytosol)
   Genes: lpv:HYN51_12890

27. 2-polyprenylphenol,NADPH:oxygen oxidoreductase (6-hydroxylating) (rxn32466_c)
   2-Polyprenylphenol + NADPH + O2 + H+ <-> H2O + NADP + 3-Polyprenylcatechol  (cytosol)
   Genes: lpv:HYN51_12890